Protein sumoylation in Elaphomyces granulatus

Class: Protein modification. Proteins placed by automatic annotation (unreviewed entries).

Other members. Genes: Egran_06280 (A0A232LP98), Egran_02807 (A0A232LZ39), Egran_01865 (A0A232M1X1)
